Tetracycline biosynthesis in Brucella suis biovar 1 (strain 1330)
Subsystem of Path2Models BMID000000142422, a genome-scale metabolic model of Brucella suis biovar 1 (strain 1330). It holds 1 reaction and 4 genes.
The model assigns no subsystems; reactions are grouped by the KEGG pathway of their KEGG reaction, so a group may be only a fragment of its pathway. Arrows are two-way because the pipeline did not curate directions.

1. Acetyl-CoA:carbon-dioxide ligase (ADP-forming), EC 6.4.1.2
   H(+) + malonyl-CoA(5-) + ADP + phosphate <-> acetyl-CoA(4-) + ATP + bicarbonate  (intracellular)
   Genes: BS1330_I0902 or BS1330_I0903 or BS1330_I2026 or BS1330_I2101